One subsystem of Path2Models BMID000000142021, a genome-scale metabolic model of Pyrobaculum oguniense (strain DSM 13380 / JCM 10595 / TE7): 3 reactions and 11 genes.
The model assigns no subsystems; reactions are grouped by the KEGG pathway of their KEGG reaction, so a group may be only a fragment of its pathway. Arrows are two-way because the pipeline did not curate directions.

- CoA + acetoacetyl-CoA(4-) ⇌ 2 acetyl-CoA(4-) in the intracellular. Acetyl-CoA:acetyl-CoA C-acetyltransferase (EC 2.3.1.16, 2.3.1.9), encoded by Pogu_1207 or Pogu_1346 or Pogu_1904 or Pogu_1982 or Pogu_1983 or Pogu_1986 or Pogu_2093 or Pogu_2672 or Pogu_2674. KEGG R00238.
- H2O + crotonoyl-CoA(4-) ⇌ (S)-3-hydroxybutanoyl-CoA(4-) in the intracellular. (S)-3-Hydroxybutanoyl-CoA hydro-lyase (EC 4.2.1.-, 4.2.1.116, 4.2.1.17, 4.2.1.55), encoded by Pogu_1909 or Pogu_2677. KEGG R03026.
- H(+) + NADH(2-) + acetoacetyl-CoA(4-) ⇌ (S)-3-hydroxybutanoyl-CoA(4-) + NAD(+) in the intracellular. (S)-3-Hydroxybutanoyl-CoA:NAD+ oxidoreductase (EC 1.1.1.157, 1.1.1.211, 1.1.1.35), encoded by Pogu_1909. KEGG R01975.

Genes: Pogu_1207, Pogu_1346, Pogu_1904, Pogu_1982, Pogu_1983, Pogu_1986, Pogu_2093, Pogu_2672, Pogu_2674, Pogu_1909, Pogu_2677

Subsystem: Tryptophan metabolism